Reactions with no subsystem in Dictyostelium purpureum
Subsystem of Path2Models BMID000000142276, a genome-scale metabolic model of Dictyostelium purpureum. It holds 17 reactions and 25 genes.

reaction | equation | compartment | EC | gene rule | PMID
MNXR15807_i: O3-acetyl-L-serine:thiosulfate 2-amino-2-carboxyethyltransferase (reducing, L-cysteine-forming) | H(+) + thioredoxin + trioxidosulfanidosulfate(1-) + O-acetyl-L-serine zwitterion ⇌ thioredoxin disulfide + acetate + L-cysteine zwitterion + HSO(3)(-) | intracellular | 2.5.1.47, 2.5.1.49, 4.2.99.8 | DICPUDRAFT_150573 | -
MNXR1171_i: citrate oxaloacetate-lyase (forming acetate from the pro-S carboxymethyl group of citrate) | citrate ⇌ acetate + oxaloacetate | intracellular | 4.1.3.6 | DICPUDRAFT_50173 or DICPUDRAFT_54141 or DICPUDRAFT_91550 or DICPUDRAFT_91676 or DICPUDRAFT_98481 | -
MNXR15262_i: R03157 | CoA + ATP + 3-hydroxypropanoate ⇌ 3-hydroxypropanoyl-CoA(4-) + ADP + phosphate | intracellular | 3.1.2.4, 6.2.1.- | DICPUDRAFT_33863 | -
MNXR15207_i: 2-Propyn-1-al:NAD+ oxidoreductase | H2O + prop-2-ynal + NAD(+) ⇌ 2 H(+) + NADH(2-) + propynoate | intracellular | 1.2.1.3 | DICPUDRAFT_151785 | -
MNXR4132_i: pyruvate:NAD+ 2-oxidoreductase (CoA-acetylating) | CoA + pyruvate + NAD(+) ⇌ NADH(2-) + CO(2) + acetyl-CoA(4-) | intracellular | 1.2.1.-, 1.2.1.51, 1.2.4.1, 1.8.1.4, 2.3.1.12 | DICPUDRAFT_146888 or DICPUDRAFT_149003 or DICPUDRAFT_46221 or DICPUDRAFT_51682 | -
MNXR48676_i: Acetyl-CoA:carbon-dioxide ligase (ADP-forming) | acetyl-CoA(4-) + Carboxybiotin-carboxyl-carrier protein ⇌ malonyl-CoA(5-) + Holo-[carboxylase] | intracellular | 6.4.1.2 | DICPUDRAFT_50897 | -
MNXR48675_i: biotin-carboxyl-carrier-protein:carbon-dioxide ligase (ADP-forming) | ATP + bicarbonate + Holo-[carboxylase] ⇌ Carboxybiotin-carboxyl-carrier protein + ADP + phosphate | intracellular | 6.3.4.14 | DICPUDRAFT_50897 | -
MNXR48459_i: 3-methyl-2-oxobutanoate:[dihydrolipoyllysine-residue (2-methylpropanoyl)transferase] lipoyllysine 2-oxidoreductase (decarboxylating, acceptor-2-methylpropanoylating) | H(+) + 3-methyl-2-oxobutanoate + Enzyme N6-(lipoyl)lysine ⇌ CO(2) + [Dihydrolipoyllysine-residue (2-methylpropanoyl)transferase] S-(2-methylpropanoyl)dihydrolipoyllysine | intracellular | 1.2.4.4 | DICPUDRAFT_157306 or DICPUDRAFT_49625 | -
MNXR48658_i: (S)-3-Methyl-2-oxopentanoate:[dihydrolipoyllysine-residue (2-methylpropanoyl)transferase] lipoyllysine 2-oxidoreductase (decarboxylating, acceptor-2-methylpropanoylating) | H(+) + (S)-3-methyl-2-oxovalerate + Enzyme N6-(lipoyl)lysine ⇌ CO(2) + [Dihydrolipoyllysine-residue (2-methylpropanoyl)transferase] S-(2-methylbutanoyl)dihydrolipoyllysine | intracellular | 1.2.4.4 | DICPUDRAFT_157306 or DICPUDRAFT_49625 | -
MNXR48460_i: 4-methyl-2-oxopentanoate:[dihydrolipoyllysine-residue (2-methylpropanoyl)transferase] lipoyllysine 2-oxidoreductase (decarboxylating, acceptor-2-methylpropanoylating) | H(+) + 4-methyl-2-oxopentanoate + Enzyme N6-(lipoyl)lysine ⇌ CO(2) + [Dihydrolipoyllysine-residue (2-methylpropanoyl)transferase] S-(3-methylbutanoyl)dihydrolipoyllysine | intracellular | 1.2.4.4 | DICPUDRAFT_157306 or DICPUDRAFT_49625 | -
MNXR595_i: 2-Oxoglutarate dehydrogenase complex | CoA + 2-oxoglutarate + NAD(+) ⇌ NADH(2-) + CO(2) + succinyl-CoA(5-) | intracellular | 1.2.1.52, 1.2.4.2, 1.8.1.4, 2.3.1.61 | DICPUDRAFT_46221 or DICPUDRAFT_46241 or DICPUDRAFT_56740 | -
MNXR48458_i: 2-oxoglutarate:[dihydrolipoyllysine-residue succinyltransferase]-lipoyllysine 2-oxidoreductase (decarboxylating, acceptor-succinylating) | 2 H(+) + 2-oxoglutarate + Enzyme N6-(lipoyl)lysine ⇌ CO(2) + [Dihydrolipoyllysine-residue succinyltransferase] S-succinyldihydrolipoyllysine | intracellular | 1.2.4.2 | DICPUDRAFT_46221 or DICPUDRAFT_46241 or DICPUDRAFT_56740 | -
MNXR30608_i: citrate hydroxymutase | isocitrate(3-) ⇌ citrate | intracellular | 4.2.1.3 | DICPUDRAFT_45137 or DICPUDRAFT_48011 | -
MNXR55919_i: squalene synthase | H(+) + 2 Farnesyl diphosphate + NADPH ⇌ 2 diphosphate(3-) + squalene + NADP(+) | intracellular | 2.5.1.21 | DICPUDRAFT_147378 | -
MNXR4427_i: methanol:hydrogen-peroxide oxidoreductase | 2 H2O + formaldehyde ⇌ methanol + hydrogen peroxide | intracellular | 1.11.1.21, 1.11.1.6, 1.11.1.7 | DICPUDRAFT_50656 or DICPUDRAFT_97663 | -
MNXR56677_i: succinate:acceptor oxidoreductase | AH2 + fumarate(2-) ⇌ succinate(2-) + an oxidized electron acceptor | intracellular | 1.3.99.1 | DICPUDRAFT_150238 or DICPUDRAFT_48520 or DICPUDRAFT_98679 | -
BIOMASS_REACTION | glycine + L-tyrosine zwitterion + L-aspartate(1-) + L-lysinium(1+) + L-threonine zwitterion + L-isoleucine zwitterion + L-leucine zwitterion + L-valine zwitterion + L-argininium(1+) + L-asparagine zwitterion + glutamate(1-) + L-glutamine zwitterion + L-proline + L-histidine zwitterion + L-alanine zwitterion + L-serine + L-cysteine zwitterion + L-methionine zwitterion + L-phenylalanine + L-tryptophan zwitterion + AMP + GMP(3-) + CMP + UMP(2-) + dAMP + dGMP(2-) + dCMP(2-) + dTMP + glycogen + ATP → ADP + phosphate + biomass | biomass | - | - | -